Organism: Saccharum spontaneum
Source: MapMan bin assignment (PLAZA 5.0)

Genes assigned to this bin (2):
- Sspon.04G0006800-2B
- Sspon.04G0006800-3C

MapMan bin: Protein homeostasis > proteolysis > serine-type peptidase activities > S8-class protease (subtilisin) families > protease (SBT6.2)
Identifier: 19.4.2.1.7
Parent bin: Protein homeostasis > proteolysis > serine-type peptidase activities > S8-class protease (subtilisin) families
